Peptidoglycan biosynthesis in Georgenia yuyongxinii

Class: Cell wall biogenesis. Proteins placed by automatic annotation (unreviewed entries).

Member: D-alanine--D-alanine ligase (EC 6.3.2.4). Genes: ddl (FJ693_11940, A0A552WQ06), ddl (FJ693_09275, A0A552WRQ0)
  2 D-alanine + ATP = D-alanyl-D-alanine + ADP + phosphate + H(+) [RHEA:11224]
Member: UDP-N-acetylmuramate dehydrogenase (EC 1.3.1.98). Genes: murB (FJ693_15795, A0A552WMC5)
  UDP-N-acetyl-alpha-D-muramate + NADP(+) = UDP-N-acetyl-3-O-(1-carboxyvinyl)-alpha-D-glucosamine + NADPH + H(+) [RHEA:12248]
Member: glutamate racemase (EC 5.1.1.3). Genes: murI (FJ693_11460, A0A552WQB3)
  L-glutamate = D-glutamate [RHEA:12813]
Member: UDP-N-acetylmuramoyl-L-alanine--D-glutamate ligase (EC 6.3.2.9). Genes: murD (FJ693_20095, A0A552WJ80)
  UDP-N-acetyl-alpha-D-muramoyl-L-alanine + D-glutamate + ATP = UDP-N-acetyl-alpha-D-muramoyl-L-alanyl-D-glutamate + ADP + phosphate + H(+) [RHEA:16429]
Member: UDP-N-acetylglucosamine 1-carboxyvinyltransferase (EC 2.5.1.7). Genes: murA (FJ693_09310, A0A552WRP9)
  phosphoenolpyruvate + UDP-N-acetyl-alpha-D-glucosamine = UDP-N-acetyl-3-O-(1-carboxyvinyl)-alpha-D-glucosamine + phosphate [RHEA:18681]
Member: UDP-N-acetylmuramate--L-alanine ligase (EC 6.3.2.8). Genes: murC (FJ693_20305, A0A552WJ85)
  UDP-N-acetyl-alpha-D-muramate + L-alanine + ATP = UDP-N-acetyl-alpha-D-muramoyl-L-alanine + ADP + phosphate + H(+) [RHEA:23372]
Member: UDP-N-acetylmuramoyl-tripeptide--D-alanyl-D-alanine ligase (EC 6.3.2.10). Genes: FJ693_20245 (A0A552WJ39)
  D-alanyl-D-alanine + UDP-N-acetyl-alpha-D-muramoyl-L-alanyl-gamma-D-glutamyl-meso-2,6-diaminopimelate + ATP = UDP-N-acetyl-alpha-D-muramoyl-L-alanyl-gamma-D-glutamyl-meso-2,6-diaminopimeloyl-D-alanyl-D-alanine + ADP + phosphate + H(+) [RHEA:28374]
Member: phospho-N-acetylmuramoyl-pentapeptide-transferase (EC 2.7.8.13). Genes: mraY (FJ693_20090, A0A552WJF6)
  UDP-N-acetyl-alpha-D-muramoyl-L-alanyl-gamma-D-glutamyl-meso-2,6-diaminopimeloyl-D-alanyl-D-alanine + di-trans,octa-cis-undecaprenyl phosphate = di-trans,octa-cis-undecaprenyl diphospho-N-acetyl-alpha-D-muramoyl-L-alanyl-D-glutamyl-meso-2,6-diaminopimeloyl-D-alanyl-D-alanine + UMP [RHEA:28386]
Other members. Genes: FJ693_20250 (A0A552WJA6), FJ693_05545 (A0A552WU67)
